Organism: Passerina amoena. Proteins placed by automatic annotation (unreviewed entries).

Other members. Genes: Th_0 (PASAMO_R13080, A0A852D0T2)

Pathway: dopamine biosynthesis (catecholamine biosynthesis) in Passerina amoena.
